# Carbon fixation pathways in prokaryotes - Deinococcus maricopensis
KEGG pathway dmr00720
Organism: Deinococcus maricopensis (Prokaryotes > Bacteria > Deinococcota > Deinococcus)
The steps and any description are KEGG's general ones. This genome's genes are matched to them by orthology.
Class: Metabolism > Energy metabolism

Carbon fixation is an important pathway for autotrophs living in various environments. Plants and cyanobacteria fix CO2 as organic compounds using solar energy mainly by the reductive pentose phosphate cycle (also called Calvin cycle, Calvin-Benson cycle, or Calvin-Benson-Bassham cycle). There are, at least, five additional carbon fixation pathways known to exist in autotrophic bacteria and archaea, which differ in reducing compounds, energy source, and oxygen sensitivity of enzymes. (i) The reductive citric acid cycle (Arnon-Buchanan cycle) is found in microaerophiles and anaerobes, such as green sulfur bacteria. In one complete turn of this cycle, four molecules of CO2 are fixed by the enzymes that are sensitive to oxygen, resulting in the production of one molecule of oxaloacetate, which is itself an intermediate of the cycle. (ii) The reductive acetyl-CoA pathway (Wood-Ljungdahl pathway) is found in strictly anaerobic bacteria and archaea (Proteobacteria, Planctomycetes, Spirochaetes, and Euryarchaeota), some of which are methane-forming. A bifunctional enzyme, carbon monoxide dehydrogenase/acetyl-CoA synthase, catalyzes the reactions from CO2 to CO and from CO2 to a methyl group, and then to generate acetyl-CoA. (iii) The 3-hydroxypropionate bicycle is found in some green non-sulphur bacteria of the family Chloroflexaceae. In one complete turn of this bicycle, three molecules of bicarbonate are converted into one molecule of pyruvate. In addition, this bicycle provides the secondary benefit of useful intermediates for biosynthesis: acetyl-CoA, glyoxylate, and succinyl-CoA. (iv) The hydroxypropionate-hydroxybutyrate cycle is found in aerobic Crenarchaeota, Acidianus, Metallosphaera, and Sulfolobales. Some of the intermediates and the carboxylation reactions are the same as in the 3-hydroxypropionate bicycle. One complete turn of this cycle generates two molecules of acetyl-CoA, one of which is reutilized in the the cycle and the other is removed for cell material biosynthesis. (v) The dicarboxylate-hydroxybutyrate cycle was named after its intermediates: succinate (a kind of dicarboxylate) and hydroxybutyrate. This cycle has been found only in Ignicoccus hospitals, a strictly anaerobic hyperthermophilic archaea. Recent genome study suggests that this cycle may exist in Desulfurococcales (to which Ignicoccus belongs) and Thermoproteales (a taxon close to the origin of archaea). The first half of the cycle, from acetyl-CoA to succinate-CoA, corresponds to the reductive citric acid cycle and the latter half of the cycle, from succinate-CoA to two molecules of acetyl-CoA, corresponds to the hydroxypropionate-hydroxybutyrate cycle.

[Phosphate acetyltransferase-acetate kinase pathway, acetyl-CoA => acetate (module M00579, complete in this genome)]
1) Acetyl-CoA <=> Acetyl phosphate. Acetyl-CoA + Orthophosphate <=> CoA + Acetyl phosphate (R00230, EC 2.3.1.8). Catalysed by phosphate acetyltransferase: Deima_2119.
2) Acetyl phosphate <=> Acetate. ATP + Acetate <=> ADP + Acetyl phosphate (R00315, EC 2.7.2.1). Catalysed by acetate kinase: Deima_1846.

[Reductive citrate cycle (Arnon-Buchanan cycle) (module M00173, partly present)]
1) Acetyl-CoA => Pyruvate. Reaction R01196 or R10866. No gene is listed for this step.
2) Pyruvate => Phosphoenolpyruvate. ATP + Pyruvate + Orthophosphate <=> AMP + Phosphoenolpyruvate + Diphosphate (R00206, EC 2.7.9.1). Catalysed by pyruvate, orthophosphate dikinase: Deima_0336.
3) Phosphoenolpyruvate => Oxaloacetate. Orthophosphate + Oxaloacetate <=> H2O + Phosphoenolpyruvate + CO2 (R00345, EC 4.1.1.31). Catalysed by phosphoenolpyruvate carboxylase: Deima_2073.
4) Oxaloacetate => (S)-Malate. (S)-Malate + NAD+ <=> Oxaloacetate + NADH + H+ (R00342, EC 1.1.1.37). Catalysed by malate dehydrogenase: Deima_0786.
5) (S)-Malate <=> Fumarate. (S)-Malate <=> Fumarate + H2O (R01082, EC 4.2.1.2). Catalysed by fumarate hydratase, class II: Deima_0672.
6) Fumarate <=> Succinate. Quinone + Succinate <=> Hydroquinone + Fumarate (R02164, EC 1.3.5.1). Catalysed by succinate dehydrogenase flavoprotein subunit: Deima_1300; succinate dehydrogenase iron-sulfur subunit: Deima_1299; succinate dehydrogenase cytochrome b subunit: Deima_1302; succinate dehydrogenase membrane anchor subunit: Deima_1301.
7) Succinate => Succinyl-CoA. ATP + Succinate + CoA <=> ADP + Orthophosphate + Succinyl-CoA (R00405, EC 6.2.1.5). Catalysed by succinyl-CoA synthetase alpha subunit: Deima_2000; succinyl-CoA synthetase beta subunit: Deima_1999.
8) Succinyl-CoA => 2-Oxoglutarate. Reaction R01197. No gene is listed for this step.
9) 2-Oxoglutarate => Isocitrate. Isocitrate + NADP+ <=> 2-Oxoglutarate + CO2 + NADPH + H+ (R00267, EC 1.1.1.42). Catalysed by isocitrate dehydrogenase: Deima_1499.
10) Isocitrate => cis-Aconitate. Isocitrate <=> cis-Aconitate + H2O (R01900, EC 4.2.1.3). Catalysed by aconitate hydratase: Deima_1765.
11) cis-Aconitate => Citrate. Citrate <=> cis-Aconitate + H2O (R01325, EC 4.2.1.3). Catalysed by aconitate hydratase: Deima_1765.
12) Citrate => (3S)-Citryl-CoA. Reaction R01322. No gene is listed for this step.
13) (3S)-Citryl-CoA => Oxaloacetate + Acetyl-CoA. Reaction R00354. No gene is listed for this step.

[Further reactions]
Acetyl-CoA => Malonyl-CoA. ATP + Acetyl-CoA + HCO3- <=> ADP + Orthophosphate + Malonyl-CoA (R00742, EC 6.4.1.2). Catalysed by acetyl-CoA carboxylase, biotin carboxylase subunit: Deima_2116; acetyl-CoA carboxylase carboxyl transferase subunit alpha: Deima_0759; acetyl-CoA carboxylase carboxyl transferase subunit beta: Deima_0758.
(S)-Methylmalonyl-CoA => (R)-Methylmalonyl-CoA. (R)-Methylmalonyl-CoA <=> (S)-Methylmalonyl-CoA (R02765, EC 5.1.99.1). Catalysed by methylmalonyl-CoA/ethylmalonyl-CoA epimerase: Deima_0643.
(R)-Methylmalonyl-CoA <=> Succinyl-CoA (R00833, EC 5.4.99.2). Catalysed by methylmalonyl-CoA mutase: Deima_2038; methylmalonyl-CoA mutase, N-terminal domain: Deima_1778; methylmalonyl-CoA mutase, C-terminal domain: Deima_1339.
Acetoacetyl-CoA => Acetyl-CoA. 2 Acetyl-CoA <=> CoA + Acetoacetyl-CoA (R00238, EC 2.3.1.9). Catalysed by acetyl-CoA C-acetyltransferase: Deima_0537, Deima_1183, Deima_1449.
10-Formyltetrahydrofolate => 5,10-Methenyltetrahydrofolate. 5,10-Methenyltetrahydrofolate + H2O <=> 10-Formyltetrahydrofolate + H+ (R01655, EC 3.5.4.9). Catalysed by methylenetetrahydrofolate dehydrogenase (NADP+) / methenyltetrahydrofolate cyclohydrolase: Deima_1905, Deima_1945.
5,10-Methenyltetrahydrofolate => 5,10-Methylenetetrahydrofolate. 5,10-Methylenetetrahydrofolate + NADP+ <=> 5,10-Methenyltetrahydrofolate + NADPH (R01220, EC 1.5.1.5). Catalysed by methylenetetrahydrofolate dehydrogenase (NADP+) / methenyltetrahydrofolate cyclohydrolase: Deima_1905, Deima_1945.
Acetate => Acetyl-CoA. ATP + Acetate + CoA <=> AMP + Diphosphate + Acetyl-CoA (R00235, EC 6.2.1.1). Catalysed by acetyl-CoA synthetase: Deima_0191, Deima_0297, Deima_2039.

[Compounds on the reference map, across all species]
CO2; Pyruvate; Acetyl-CoA; 2-Oxoglutarate; Acetate; Oxaloacetate; Succinate; Glyoxylate; Formate; Phosphoenolpyruvate; Malonyl-CoA; Succinyl-CoA; Propanoyl-CoA; Tetrahydrofolate; Fumarate; 5,10-Methylenetetrahydrofolate; (S)-Malate; Citrate; 3-Oxopropanoate; Acetyl phosphate; Succinate semialdehyde; 10-Formyltetrahydrofolate; CO; HCO3-; Isocitrate; Acetoacetyl-CoA; cis-Aconitate; 5-Methyltetrahydrofolate; 5,10-Methenyltetrahydrofolate; (3S)-Citryl-CoA; (S)-Methylmalonyl-CoA; Crotonoyl-CoA; Propenoyl-CoA; 4-Hydroxybutanoic acid; (3S)-Citramalyl-CoA; 3-Hydroxypropanoate; (S)-3-Hydroxybutanoyl-CoA; (R)-Methylmalonyl-CoA; L-Malyl-CoA; 3-Hydroxypropionyl-CoA; L-erythro-3-Methylmalyl-CoA; 2-Methylfumaryl-CoA; 4-Hydroxybutyryl-CoA; 3-Methylfumaryl-CoA

[Modules complete in this genome]
Phosphate acetyltransferase-acetate kinase pathway, acetyl-CoA => acetate (M00579)

[Related pathways]
Carbon fixation by Calvin cycle
